Organism: Vitis vinifera
Source: GrapeCyc enzyme list, placed on PMN pathways by enzyme name (computationally predicted pathway/genome database)

Reaction steps:
1. prenyl diphosphate + 3-methylbut-3-en-1-yl diphosphate => geranyl diphosphate + diphosphate (EC 2.5.1.1)
   enzyme: geranyl diphosphate synthase, encoded by Vitvi17g00003, Vitvi19g00506, Vitvi19g00729, Vitvi15g00079, Vitvi05g00289

Genes (5): Vitvi17g00003, Vitvi19g00506, Vitvi19g00729, Vitvi15g00079, Vitvi05g00289

This is the pathway geranyl diphosphate biosynthesis

Identifier: PWY-5122
Synonyms: GPP biosynthesis
Pathway class: All-trans Polyprenyl Diphosphate Biosynthesis
Linked pathways: 3-methylbut-3-en-1-yl diphosphate -> methylerythritol phosphate pathway I
Evidence in the reference record: experimental

Summary (from the reference record of this pathway):
General Information: geranyl diphosphate (geranyl pyrophosphate, GPP) is the universal precursor of several classes of compounds, including the monoterpenes, a diverse group of compounds crucial for numerous biological roles. In plants monoterpenes are involved in defence against herbivores and pathogens, allelopathic interactions and pollination. Monoterpenes are also amongst the most important constituents of flavorings and fragrances for human consumption and can serve as therapeutic agents in human medicine (for review see [PMID 11069698]). GPP is produced by geranyl pyrophosphate synthases which catalyze the condensation of 3-methylbut-3-en-1-yl diphosphate (isopentenyl pyrophosphate, IPP) with prenyl diphosphate (dimethylallyl pyrophosphate, DMAPP) following a head-to-tail mechanism. In plants GPP is synthesized in plastids; IPP and DMAPP originate from the methylerythritol phosphate pathway I.
